A KEGG organism pathway
Organism: Rhizobium binae (Prokaryotes > Bacteria > Alphaproteobacteria > Rhizobium)
Derived from the reference map by orthology, which does not show that the pathway is active here.

Genes
- J2J99_24330: phospholipase [K01115; EC 3.1.4.4]

This pathway is Endocytosis - Rhizobium binae.
KEGG pathway rbq04144
Class: Cellular Processes > Transport and catabolism
